Photobacterium_phosphoreum_S17_bc13_testmultiplegenomes (TheMEMOLab/SalmonMicrobialGenomeAtlas_SMGA): Biotin metabolism
Organism: Photobacterium phosphoreum
7 reactions and 7 genes.
The model file names no subsystems; reactions are grouped by the subsystem or pathway that their identifiers have in BiGG, VMH, KEGG or MetaCyc, so a group may be only a fragment of its pathway.

- H+ + L-Alanine + Pimeloyl-CoA => CO2 + Coenzyme A + 8-Amino-7-oxononanoate in the cytosol. 6 Carboxyhexanoyl CoA L alanine C carboxyhexanoyltransferase decarboxylating (EC 2.3.1.47), encoded by Photobacterium_phosphoreum_S17_bc13__testmultiplegenomes.RAST.CDS.116.
- S-Adenosyl-L-methionine + 8-Amino-7-oxononanoate <=> S-Adenosyl-4-methylthio-2-oxobutanoate + 7,8-Diaminononanoate in the cytosol. S Adenosyl L methionine 8 amino 7 oxononanoate aminotransferase (EC 2.6.1.62), encoded by Photobacterium_phosphoreum_S17_bc13__testmultiplegenomes.RAST.CDS.114.
- ATP + CO2 + 7,8-Diaminononanoate => 3 H+ + ADP + Phosphate + Dethiobiotin in the cytosol. 7 8 Diaminononanoate carbon dioxide cyclo ligase (EC 6.3.3.3), encoded by Photobacterium_phosphoreum_S17_bc13__testmultiplegenomes.RAST.CDS.118.
- H+ + Nicotinamide adenine dinucleotide phosphate - reduced + D-biotin d-sulfoxide => H2O + Nicotinamide adenine dinucleotide phosphate + Biotin in the cytosol. Biotin sulfoxide reductase, encoded by Photobacterium_phosphoreum_S17_bc13__testmultiplegenomes.RAST.CDS.3246 or Photobacterium_phosphoreum_S17_bc13__testmultiplegenomes.RAST.CDS.1004.
- ATP + Biotin => Diphosphate + Biotinyl 5 AMP in the cytosol. biotin CoA ligase AMP forming (EC 6.2.1.11, 6.3.4.10, 6.3.4.11), encoded by Photobacterium_phosphoreum_S17_bc13__testmultiplegenomes.RAST.CDS.2174.
- Biotinyl 5 AMP + Apocarboxylase (Lys residue) <=> H+ + AMP + Holocarboxylase (biotin covalent bound to Lys residue of apoC) in the cytosol. Biotinyl 5 AMP apo carboxylase ligase AMP forming (EC 6.3.4.10, 6.3.4.11, 6.3.4.15), encoded by Photobacterium_phosphoreum_S17_bc13__testmultiplegenomes.RAST.CDS.2174.
- H2O + O-[S-(6-methoxycarbonylhexanoyl)pantetheine-4'-phosphoryl]-L-serine(1-) residue <=> Methanol + 7-Hydroxy-7-oxoheptanoyl-[acyl-carrier protein] in the cytosol. pimelyl acyl carrier protein methyl ester hydrolase (EC 3.1.1.85), encoded by Photobacterium_phosphoreum_S17_bc13__testmultiplegenomes.RAST.CDS.1900.